Gut microbiome atlas model msp_0609: Reactions with no subsystem (part 2 of 3)
Organism: unclassified Bacteroides (metagenomic species pangenome msp_0609)
523 reactions.

- H+ + 3-Phosphoglycerate + dGTP ⇌ 1,3-Bisphospho-D-glycerate + dGDP in the cytosol. rxn90002 (EC 2.7.2.3), no gene assigned.
- CTP + Mevalonic acid → CDP + 5-phosphomevalonate in the cytosol. mevalonate kinase (ctp) (EC 2.7.1.36), no gene assigned.
- CTP + L-Cysteine + 4-phosphopantothenate → Phosphate + H+ + CDP + (R)-4'-Phosphopantothenoyl-L-cysteine in the cytosol. phosphopantothenate-cysteine ligase (EC 6.3.2.5), no gene assigned.
- 2-Oxobutyrate + 2-Hydroxyethyl-ThPP → TPP + 2-Aceto-2-hydroxybutanoate in the cytosol. (S)-2-Aceto-2-hydroxybutanoate pyruvate-lyase (carboxylating) (EC 2.2.1.6), no gene assigned.
- TPP + D-Xylulose5-phosphate ⇌ Glyceraldehyde3-phosphate + 2-(1,2-Dihydroxyethyl)-TPP in the cytosol. D-xylulose-5-phosphate:thiamin diphosphate (EC 2.2.1.1, 2.2.1.3), no gene assigned.
- TPP + Sedoheptulose7-phosphate ⇌ ribose-5-phosphate + 2-(1,2-Dihydroxyethyl)-TPP in the cytosol. D-Sedoheptulose-7-phosphate:thiamin diphosphate (EC 2.2.1.1), no gene assigned.
- 2 H2O + TPP → 2 Phosphate + 2 H+ + Thiamin in the cytosol. thiamin diphosphatase, extracellular (EC 3.1.3.2), no gene assigned.
- H2O + Taurodeoxycholate ⇌ Taurine + Deoxycholate in the cytosol. Taurodeoxycholate amidohydrolase (EC 3.5.1.24), no gene assigned.
- ATP + D-Fructose → ADP + D-fructose-6-phosphate in the cytosol. ATP:D-fructose 6-phosphotransferase (EC 2.7.1.1, 2.7.1.4), no gene assigned.
- PPi + D-fructose-6-phosphate → Phosphate + H+ + D-fructose-1,6-bisphosphate in the cytosol. Pyrophosphate:D-fructose-6-phosphate 1-phosphotransferase (EC 2.7.1.90), no gene assigned.
- D-glucose-6-phosphate ⇌ D-fructose-6-phosphate in the cytosol. D-Glucose-6-phosphate ketol-isomerase (EC 5.3.1.9), no gene assigned.
- D-mannose-6-phosphate ⇌ D-fructose-6-phosphate in the cytosol. D-Mannose-6-phosphate ketol-isomerase (EC 5.3.1.8), no gene assigned.
- NADP + trans-1,2-Dihydrobenzene-1,2-diol → NADPH + H+ + Catechol in the cytosol. trans-1,2-dihydrobenzene-1,2-diol:NADP+ oxidoreductase (EC 1.3.1.20), no gene assigned.
- Inositol 1-phosphate ⇌ D-glucose-6-phosphate in the cytosol. 1L-myo-Inositol-1-phosphate lyase (isomerizing) (EC 5.5.1.4), no gene assigned.
- H2O + Glycerophosphodiester → Alcohol + Glycerol-3-phosphate in the cytosol. Glycerophosphodiester glycerophosphohydrolase (EC 3.1.4.46), no gene assigned.
- H2O + Alcohol + R-S-S-R → 2 RSH + ROOH in the cytosol. thiol-containing-reductant:hydroperoxide oxidoreductase (EC 1.11.1.15), no gene assigned.
- 2 RSH + ROOH ⇌ H2O + ROH + R-S-S-R in the cytosol. thiol-containing-reductant:hydroperoxide oxidoreductase (EC 1.11.1.15), no gene assigned.
- Glycerol-3-phosphate + Dodecanoyl-ACP → ACP + 1-dodecanoyl-sn-glycerol 3-phosphate in the cytosol. glycerol-3-phosphate acyltransferase (C12:0) (EC 2.3.1.15), no gene assigned.
- CoA + Myristoyl-ACP ⇌ Myristoyl-CoA + ACP in the cytosol. tetradecanoyl-ACP:[acyl-carrier-protein] transferase (EC 2.3.1.1), no gene assigned.
- Glycerol-3-phosphate + Myristoyl-CoA → CoA + 1-tetradecanoyl-sn-glycerol 3-phosphate in the cytosol. myristoyl-glycerol-3-phosphate O-acyltransferase (EC 2.3.1.15), no gene assigned.
- Myristoyl-ACP + 1-tetradecanoyl-sn-glycerol 3-phosphate → ACP + 1,2-ditetradecanoyl-sn-glycerol 3-phosphate in the cytosol. 1-tetradecanoyl-sn-glycerol 3-phosphate O-acyltransferase (n-C14:0) (EC 2.3.1.51), no gene assigned.
- Tetradecenoyl-ACP + 1-tetradec-7-enoyl-sn-glycerol 3-phosphate ⇌ ACP + 1,2-ditetradec-7-enoyl-sn-glycerol 3-phosphate in the cytosol. 1-tetradec-7-enoyl-sn-glycerol 3-phosphate O-acyltransferase (n-C14:1) (EC 2.3.1.51), no gene assigned.
- Octadecenoyl-ACP + 1-octadec-11-enoyl-sn-glycerol 3-phosphate ⇌ ACP + 1,2-dioctadec-11-enoyl-sn-glycerol 3-phosphate in the cytosol. 1-octadec-7-enoyl-sn-glycerol 3-phosphate O-acyltransferase (n-C18:1) (EC 2.3.1.51), no gene assigned.
- Glycerol-3-phosphate + Tetradecenoyl-ACP ⇌ ACP + 1-tetradec-7-enoyl-sn-glycerol 3-phosphate in the cytosol. glycerol-3-phosphate acyltransferase (C14:1) (EC 2.3.1.15), no gene assigned.
- Glycerol-3-phosphate + Octadecenoyl-ACP ⇌ ACP + 1-octadec-11-enoyl-sn-glycerol 3-phosphate in the cytosol. glycerol-3-phosphate acyltransferase (C18:1) (EC 2.3.1.15), no gene assigned.
- 6 NADPH + 9 H+ + 3 Malonyl-acyl-carrierprotein- + Iso-C7:0 ACP ⇌ 3 H2O + 6 NADP + 3 CO2 + 3 ACP + Iso-C13:0 ACP in the cytosol. b-ketoacyl synthetase (Iso-C13:0) (EC 2.3.1.41), no gene assigned.
- 8 NADPH + 12 H+ + 4 Malonyl-acyl-carrierprotein- + Iso-C6:0 ACP ⇌ 4 H2O + 8 NADP + 4 CO2 + 4 ACP + Iso-C14:0 ACP in the cytosol. b-ketoacyl synthetase (Iso-C14:0) (EC 2.3.1.41), no gene assigned.
- 8 NADPH + 12 H+ + 4 Malonyl-acyl-carrierprotein- + Iso-C7:0 ACP ⇌ 4 H2O + 8 NADP + 4 CO2 + 4 ACP + iso-C15:0 ACP in the cytosol. b-ketoacyl synthetase (Iso-C15:0) (EC 2.3.1.41), no gene assigned.
- 10 NADPH + 15 H+ + 5 Malonyl-acyl-carrierprotein- + Fatty Acid (n-C5:0 ACP) ⇌ 5 H2O + 10 NADP + 5 CO2 + 5 ACP + pentadecanoyl-ACP (n-C15:0ACP) in the cytosol. b-ketoacyl synthetase (C15:0) (EC 2.3.1.41), no gene assigned.
- 10 NADPH + 15 H+ + 5 Malonyl-acyl-carrierprotein- + Iso-C6:0 ACP ⇌ 5 H2O + 10 NADP + 5 CO2 + 5 ACP + Iso-C16:0 ACP in the cytosol. b-ketoacyl synthetase (Iso-C16:0) (EC 2.3.1.41), no gene assigned.
- 10 NADPH + 15 H+ + 5 Malonyl-acyl-carrierprotein- + Iso-C7:0 ACP ⇌ 5 H2O + 10 NADP + 5 CO2 + 5 ACP + Iso-C17:0 ACP in the cytosol. b-ketoacyl synthetase (Iso-C17:0) (EC 2.3.1.41), no gene assigned.
- 12 NADPH + 18 H+ + 6 Malonyl-acyl-carrierprotein- + Fatty Acid (n-C5:0 ACP) ⇌ 6 H2O + 12 NADP + 6 CO2 + 6 ACP + heptadecanoyl-ACP (n-C17:0ACP) in the cytosol. b-ketoacyl synthetase (C17:0) (EC 2.3.1.41), no gene assigned.
- H2O + 1-octadec-11-enoyl-sn-glycerol 3-phosphate → H+ + Glycerol-3-phosphate + octadecenoate in the cytosol. Lysophospholipase L1 (2-acylglycerophosphotidate, n-C18:1) (periplasm) (EC 3.1.1.5), no gene assigned.
- Glycerol-3-phosphate + Myristoyl-ACP → ACP + 1-tetradecanoyl-sn-glycerol 3-phosphate in the cytosol. glycerol-3-phosphate acyltransferase (C14:0) (EC 2.3.1.15), no gene assigned.
- H2O + 1-tetradecanoyl-sn-glycerol 3-phosphate → H+ + Glycerol-3-phosphate + Myristic acid in the cytosol. Lysophospholipase L1 (2-acylglycerophosphotidate, n-C14:0) (periplasm) (EC 3.1.1.5), no gene assigned.
- Glycerol-3-phosphate + Palmitoyl-ACP → ACP + 1-hexadecanoyl-sn-glycerol 3-phosphate in the cytosol. glycerol-3-phosphate acyltransferase (C16:0) (EC 2.3.1.15), no gene assigned.
- Palmitoyl-ACP + 1-hexadecanoyl-sn-glycerol 3-phosphate → ACP + 1,2-dihexadecanoyl-sn-glycerol 3-phosphate in the cytosol. 1-hexadecanoyl-sn-glycerol 3-phosphate O-acyltransferase (n-C16:0) (EC 2.3.1.51), no gene assigned.
- H2O + 1-hexadecanoyl-sn-glycerol 3-phosphate → H+ + Glycerol-3-phosphate + Palmitate in the cytosol. Lysophospholipase L1 (2-acylglycerophosphotidate, n-C16:0) (periplasm) (EC 3.1.1.5), no gene assigned.
- Glycerol-3-phosphate + Hexadecenoyl-ACP → ACP + 1-hexadec-9-enoyl-sn-glycerol 3-phosphate in the cytosol. glycerol-3-phosphate acyltransferase (C16:1) (EC 2.3.1.15), no gene assigned.
- Hexadecenoyl-ACP + 1-hexadec-9-enoyl-sn-glycerol 3-phosphate → ACP + 1,2-dihexadec-9-enoyl-sn-glycerol 3-phosphate in the cytosol. 1-hexadec-7-enoyl-sn-glycerol 3-phosphate O-acyltransferase (n-C16:1) (EC 2.3.1.51), no gene assigned.
- H2O + 1-hexadec-9-enoyl-sn-glycerol 3-phosphate → H+ + Glycerol-3-phosphate + hexadecenoate in the cytosol. Lysophospholipase L1 (2-acylglycerophosphotidate, n-C16:1) (periplasm) (EC 3.1.1.5), no gene assigned.
- Glycerol-3-phosphate + Octadecanoyl-ACP → ACP + 1-octadecanoyl-sn-glycerol 3-phosphate in the cytosol. glycerol-3-phosphate acyltransferase (C18:0) (EC 2.3.1.15), no gene assigned.
- Octadecanoyl-ACP + 1-octadecanoyl-sn-glycerol 3-phosphate → ACP + 1,2-dioctadecanoyl-sn-glycerol 3-phosphate in the cytosol. 1-octadecanoyl-sn-glycerol 3-phosphate O-acyltransferase (n-C18:0) (EC 2.3.1.51), no gene assigned.
- H2O + 1-octadecanoyl-sn-glycerol 3-phosphate → H+ + Glycerol-3-phosphate + ocdca in the cytosol. Lysophospholipase L1 (2-acylglycerophosphotidate, n-C18:0) (periplasm) (EC 3.1.1.5), no gene assigned.
- Glycerol-3-phosphate + Palmitoyl-CoA → CoA + 1-hexadecanoyl-sn-glycerol 3-phosphate in the cytosol. palmitoyl-glycerol-3-phosphate O-acyltransferase (EC 2.3.1.15), no gene assigned.
- Palmitoyl-CoA + 1-hexadecanoyl-sn-glycerol 3-phosphate → CoA + 1,2-dihexadecanoyl-sn-glycerol 3-phosphate in the cytosol. palmitoyl-1-acylglycerol-3-phosphate O-acyltransferase (EC 2.3.1.51), no gene assigned.
- Myristoyl-CoA + 1-tetradecanoyl-sn-glycerol 3-phosphate → CoA + 1,2-ditetradecanoyl-sn-glycerol 3-phosphate in the cytosol. myristoyl-1-acylglycerol-3-phosphate O-acyltransferase (EC 2.3.1.51), no gene assigned.
- H2O + 1-tetradec-7-enoyl-sn-glycerol 3-phosphate → H+ + Glycerol-3-phosphate + tetradecenoate in the cytosol. Lysophospholipase L1 (2-acylglycerophosphotidate, n-C14:1) (periplasm) (EC 3.1.1.5), no gene assigned.
- ATP + CoA + H+ + tetradecenoate → PPi + AMP + Tetradecenoyl-CoA in the cytosol. fatty-acid-CoA ligase (tetradecenoate transport via vectoral Co-A coupling) (EC 6.2.1.3), no gene assigned.
- Dodecanoyl-ACP + 1-dodecanoyl-sn-glycerol 3-phosphate → ACP + 1,2-didodecanoyl-sn-glycerol 3-phosphate in the cytosol. 1-tetradecanoyl-sn-glycerol 3-phosphate O-acyltransferase (n-C12:0) (EC 2.3.1.51), no gene assigned.
- H2O + 1-dodecanoyl-sn-glycerol 3-phosphate → H+ + Glycerol-3-phosphate + ddca in the cytosol. Lysophospholipase L1 (2-acylglycerophosphotidate, n-C12:0) (periplasm) (EC 3.1.1.5), no gene assigned.
- ATP + CoA + H+ + ddca → PPi + AMP + Lauroyl-CoA in the cytosol. fatty-acid-CoA ligase (dodecanoate transport via vectoral Co-A coupling) (EC 6.2.1.3), no gene assigned.
- H2O + Glycerone-phosphate → Phosphate + H+ + Glycerone in the cytosol. Glycerone phosphate phosphohydrolase (alkaline optimum) (EC 3.1.3.1), no gene assigned.
- 2 S + Dethiobiotin → BIOT + H2S in the cytosol. Dethiobiotin:sulfur sulfurtransferase (EC 2.8.1.6), no gene assigned.
- ATP + H+ + BIOT + Apo-[acetyl-CoA carboxylase] → PPi + AMP + Holo-[acetyl-CoA carboxylase] in the cytosol. Biotin:apo-[acetyl-CoA:carbondioxide ligase (ADP-forming)] ligase (EC 6.3.4.15), no gene assigned.
- 2 S-Adenosyl-L-methionine + 2 H2S + Protein N6-(octanoyl)lysine → 2 L-Methionine + 2 5'-Deoxyadenosine + Protein N6-(lipoyl)lysine in the cytosol. protein N6-(octanoyl)lysine:sulfur sulfurtransferase (EC 2.8.1.8), no gene assigned.
- S-Adenosyl-L-methionine + Dihydroflavodoxin + [Formate C-acetyltransferase]-glycine ⇌ L-Methionine + 5'-Deoxyadenosine + Flavodoxin semiquinone + [Formate C-acetyltransferase]-glycin-2-yl radical in the cytosol. Formate acetyltransferase-glycine (EC 1.97.1.4), no gene assigned.
- H2O + L-Methionine + trdox ⇌ trdrd + L-Methionine (S)-S-oxide in the cytosol. L-methionine:thioredoxin-disulfide S-oxidoreductase (EC 1.8.4.11, 1.8.4.13), no gene assigned.
- H2S2O3 + O-Acetyl-L-serine + trdrd → Acetate + Sulfite + L-Cysteine + trdox in the cytosol. cysteine synthase (Thiosulfate) (EC 4.2.99.8, 2.5.1.47, 2.5.1.49), no gene assigned.
- H2O + trdox + Peptide-L-methionine ⇌ trdrd + Peptide-L-methionine (S)-S-oxide in the cytosol. peptide-L-methionine:thioredoxin-disulfide S-oxidoreductase (EC 1.8.4.11), no gene assigned.
- trdrd + Ribonucleoside diphosphate → H2O + 2'-Deoxyribonucleoside diphosphate + trdox in the cytosol. 2'-Deoxyribonucleoside diphosphate:oxidized-thioredoxin (EC 1.17.4.1), no gene assigned.
- H2O + trdox + Peptide-L-methionine ⇌ trdrd + Peptide-L-methionine (R)-S-oxide in the cytosol. peptide-methionine:thioredoxin-disulfide S-oxidoreductase (EC 1.8.4.12), no gene assigned.
- Ribonucleoside triphosphate + trdrd → H2O + 2'-Deoxyribonucleoside triphosphate + trdox in the cytosol. 2'-Deoxyribonucleoside triphosphate:oxydized-thioredoxin (EC 1.17.4.2), no gene assigned.
- H2O + L-Methionine + trdox ⇌ trdrd + L-Methionine (R)-S-oxide in the cytosol. L-methionine:thioredoxin-disulfide S-oxidoreductase [L-methionine (EC 1.8.4.14), no gene assigned.
- NADH + Dulcose → NAD + 3 H+ + Galactose in the cytosol. D-Galactose:NAD+ 1-oxidoreductase (EC 1.1.1.21), no gene assigned.
- beta D-Galactose ⇌ Galactose in the cytosol. aldose-1-epimerase (EC 5.1.3.3), no gene assigned.
- NADPH + Dulcose → NADP + 3 H+ + Galactose in the cytosol. D-Galactose:NADP+ 1-oxidoreductase (EC 1.1.1.21), no gene assigned.
- H2O + sn-glycero-3-Phospho-1-inositol → Glycerol-3-phosphate + L-Inositol in the cytosol. sn-Glycero-3-phospho-1-inositol glycerophosphohydrolase (EC 3.1.4.44, 3.1.4.46), no gene assigned.
- H2O + Arylsulfate → Sulfate + H+ + Phenol in the cytosol. Phenol sulfate sulfohydrolase (EC 3.1.6.1), no gene assigned.
- H2O + ATP + GTP + Sulfate → Phosphate + PPi + GDP + APS in the cytosol. Sulfate adenyltransferase (EC 2.7.7.4), no gene assigned.
- H2O + S-Ribosylhomocysteine → D-Ribose + Homocysteine in the cytosol. S-(5-deoxy-D-ribos-5-yl)-L-homocysteine homocysteine-lyase (EC 4.4.1.21), no gene assigned.
- Citrate ⇌ Isocitrate in the cytosol. citrate hydro-lyase (EC 4.2.1.3), no gene assigned.
- CELB ⇌ D-Glucosyl-D-mannose in the cytosol. Cellobiose 2-epimerase (EC 5.1.3.11), no gene assigned.
- H2O + Lactose-6-phosphate → Phosphate + H+ + LACT in the cytosol. Lactose 6-phosphate galactohydrolase (EC 3.2.1.23), no gene assigned.
- H2O + LACT → D-Glucose + Galactose in the cytosol. Lactose galactohydrolase (EC 3.2.1.108, 3.2.1.23), no gene assigned.
- Maltose + Maltohexaose ⇌ D-Glucose + Maltoheptaose in the cytosol. Amylomaltase (maltohexaose) (EC 2.4.1.25), no gene assigned.
- ATP + D-Glucose → ADP + beta-D-Glucose 6-phosphate in the cytosol. Glucokinase (EC 2.7.1.2), no gene assigned.
- H2O + alpha-Methyl-D-glucoside ⇌ D-Glucose + Methanol in the cytosol. beta-glucosidase (methyl-alpha-D-glucoside) (EC 3.2.1.21), no gene assigned.
- H2O + beta-Methylglucoside ⇌ D-Glucose + Methanol in the cytosol. beta-glucosidase (EC 3.2.1.21), no gene assigned.
- H2O + Protein glutamate methyl ester ⇌ H+ + Methanol + Protein glutamate in the cytosol. Protein-L-glutamate-O4-methyl-ester acylhydrolase (EC 3.1.1.61), no gene assigned.
- S-Adenosyl-L-methionine + Protein glutamate → S-Adenosyl-homocysteine + Protein glutamate methyl ester in the cytosol. S-Adenosyl-L-methionine:protein-L-glutamate O-methyltransferase (EC 2.1.1.80), no gene assigned.
- NADH + H+ + 2-Butenoate → NAD + Butyrate in the cytosol. butanoate:NAD+ delta2-oxidoreductase (EC 1.3.1.31), no gene assigned.
- H2O + Brachiose → 2 D-Glucose in the cytosol. Isomaltose 6-alpha-D-glucanohydrolase (EC 3.2.1.10), no gene assigned.
- H2O + N-Acetyl-O-acetylneuraminate → Acetate + H+ + Neu5Ac in the cytosol. N-Acyl-O-acetylneuraminate O-acetylesterase (EC 3.1.1.53), no gene assigned.
- H2O + N-Sulfo-D-glucosamine → Sulfate + GLUM in the cytosol. N-Sulfo-D-glucosamine sulfohydrolase (EC 3.10.1.1), no gene assigned.
- H2O + Pyrimidine 5'-nucleotide → 3 H+ + ribose-5-phosphate + Pyrimidine in the cytosol. Pyrimidine-5'-nucleotide phosphoribo(deoxyribo)hydrolase (EC 3.2.2.10), no gene assigned.
- Phosphate + H+ + Nebularine ⇌ Purine + Ribose 1-phosphate in the cytosol. Purine nucleoside:orthophosphate ribosyltransferase (EC 2.4.2.1), no gene assigned.
- NADPH + H+ + 5-Dehydroshikimate → NADP + Shikimate in the cytosol. Shikimate:NADP+ 5-oxidoreductase (EC 1.1.1.25), no gene assigned.
- NADH + H+ + 2-Oxopropanal → NAD + Lactaldehyde in the cytosol. Lactaldehyde:NAD+ 1-oxidoreductase (EC 1.1.1.21), no gene assigned.
- NADPH + H+ + Lactaldehyde → NADP + 1,2-Propanediol in the cytosol. Propane-1,2-diol:NAD+ 1-oxidoreductase (EC 1.1.1.21), no gene assigned.
- H2O + 3-Lysolecithin → Carboxylic acid + H+ + Glycerophosphocholine in the cytosol. 2-Acyl-sn-glycero-3-phosphocholine acylhydrolase (EC 3.1.1.5), no gene assigned.
- H2O + D-O-Phosphoserine → Phosphate + H+ + D-Serine in the cytosol. D-O-Phosphoserine phosphohydrolase (EC 3.1.3.3), no gene assigned.
- dTDPglucose ⇌ dTDP-galactose in the cytosol. dTDPglucose 4-epimerase (EC 5.1.3.2), no gene assigned.
- 2-Oxo-3-hydroxyisovalerate → ALCTT in the cytosol. 2-Acetolactate methylmutase (EC 5.4.99.3, 1.1.1.86), no gene assigned.
- H2O + 3'-Ribonucleotide → Phosphate + H+ + Ribonucleoside in the cytosol. 3'-Ribonucleotide phosphohydrolase (EC 3.1.3.6), no gene assigned.
- (2R,3S)-2,3-Dimethylmalate ⇌ H2O + Dimethylmaleic acid in the cytosol. (2R,3S)-2,3-dimethylmalate hydro-lyase (dimethylmaleate-forming) (EC 4.2.1.85), no gene assigned.
- H2O + 2',3'-Cyclic nucleotide → Nucleoside 3'-phosphate in the cytosol. Nucleoside-2',3'-cyclic-phosphate 3'-nucleotidohydrolase (EC 3.1.4.16), no gene assigned.
- 4 NADPH + 2 H+ + Selenite → 3 H2O + 4 NADP + Selenide in the cytosol. Hydrogen selenide:NADP+ oxidoreductase (EC 1.8.1.2), no gene assigned.
- H2O + Galactosylglycerol → Glycerol + Galactose in the cytosol. Galactosylglycerol galactohydrolase (EC 3.2.1.23), no gene assigned.
- NAD + (S,S)-2,3-Butanediol ⇌ NADH + H+ + (S)-Acetoin in the cytosol. (S,S)-Butane-2,3-diol:NAD+ oxidoreductase (EC 1.1.1.76), no gene assigned.
- H2O + Digalactosylceramide → Galactose + Cerebroside in the cytosol. Digalactosylceramide galactohydrolase (EC 3.2.1.22), no gene assigned.
- H+ + L-Glutaminyl-peptide → NH3 + 5-Oxoprolyl-peptide in the cytosol. L-Glutaminyl-peptide gamma-gluramyltransferase (cyclizing) (EC 2.3.2.5), no gene assigned.
- H2O + N-Acetylmuramoyl-Ala ⇌ L-Alanine + N-Acetyl-D-muramoate in the cytosol. N-Acetylmuramoyl-Ala amidohydrolase (EC 3.5.1.28), no gene assigned.
- H2O + N-Acetylmuramoyl-Ala ⇌ L-Alanine + N-Acetylmuramate in the cytosol. N-Acetylmuramoyl-Ala amidohydrolase (EC 3.5.1.28), no gene assigned.
- Succinylbenzoyl-CoA → CoA + 1-4-Dihydroxy-2-naphthoate in the cytosol. O-Succinylbenzoyl-CoA 1,4-dihydroxy-2-naphthoate-lyase (EC 4.1.3.36), no gene assigned.
- H2O + Globoside → N-Acetyl-D-chondrosamine + Trihexosylceramide in the cytosol. Trihexosylceramide N-acetylhexosaminohydrolase (EC 3.2.1.52), no gene assigned.
- 3-Phospho-D-erythronate ⇌ H2O + Phosphoenol-4-deoxy-3-tetrulosonate in the cytosol. 3-Phospho-D-erythronate hydro-lyase (EC 4.2.1.11), no gene assigned.
- NADP + Phosphate + L-Glutamate1-semialdehyde ⇌ NADPH + L-Glutamyl 1-phosphate in the cytosol. (S)-4-Amino-5-oxopentanoate:NADP+ 5-oxidoreductase (EC 1.2.1.41), no gene assigned.
- H2O + 1-Alkenylglycerophosphocholine → H+ + Glycerophosphocholine + Alkenate in the cytosol. 1-(1-Alkenyl)-sn-glycero-3-phosphocholine acylhydrolase (EC 3.1.1.5), no gene assigned.
- H2O + ATP + Selenomethionine ⇌ Phosphate + PPi + Se-Adenosylselenomethionine in the cytosol. ATP:L-methione S-adenosyltransferase (EC 2.5.1.6), no gene assigned.
- NADPH + H+ + GDP-4-oxo-L-rhamnose → NADP + GDP-L-rhamnose in the cytosol. dTDP-6-deoxy-L-mannose:NADP+ 4-oxidoreductase (EC 1.1.1.133), no gene assigned.
- NAD + 5beta-Cholestane-3alpha,7alpha,26-triol ⇌ NADH + H+ + 3alpha,7alpha-Dihydroxy-5beta-cholestan-26-al in the cytosol. rxn03282 (EC 1.1.1.1), no gene assigned.
- ATP + Adenylylselenate ⇌ ADP + H+ + 3'-Phosphoadenylylselenate in the cytosol. ATP:adenylylsulfate 3'-phosphotransferase (EC 2.7.1.25), no gene assigned.
- 2 H2O + 4 H+ + Bilirubin-bisglucuronoside → 2 Glucuronate + D-Urobilinogen in the cytosol. Bilirubin beta-diglucuronide glucuronosohydrolase (EC 3.2.1.31), no gene assigned.
- 2 H2O + 6 H+ + Bilirubin-bisglucuronoside + Donor ⇌ 2 Glucuronate + D-Urobilinogen + Oxidized donor in the cytosol. Bilirubin beta-diglucuronide glucuronosohydrolase (EC 1.-.-.-, 3.2.1.31), no gene assigned.
- ATP + NH3 + Undecaprenyl-diphospho-N-acetylmuramoyl--N-acetylglucosamine-L-ala-D-glu-meso-2-6-diaminopimeloyl-D-ala-D-ala → ADP + Phosphate + H+ + Undecaprenyl-diphospho-N-acetylmuramoyl-(N-acetylglucosamine)-L-alanyl-D-glutaminyl-meso-2,6-diaminopimeloyl-D-alanyl-D-alanine in the cytosol. Undecaprenyl-diphospho-N-acetylmuramoyl-(N-acetylglucosamine)- (EC 6.3.1.2), no gene assigned.
- H2O + GA1 → Galactose + GA2 in the cytosol. Gal-beta1->3GalNAc-beta1->4Gal-beta1->4Glc-beta1->1'Cer (EC 3.2.1.23), no gene assigned.
- H2O + GA2 → N-Acetyl-D-chondrosamine + LacCer in the cytosol. beta-D-Galactosyl-1,4-beta-D-glucosylceramide (EC 3.2.1.52), no gene assigned.
- H2O + GQ1 → Neu5Ac + GT1b in the cytosol. Acylneuraminyl hydrolase (EC 3.2.1.18), no gene assigned.
- H2O + GT1b → Neu5Ac + GD1b in the cytosol. rxn03467 (EC 3.2.1.18), no gene assigned.
- trans-3-Chloro-2-propene-1-ol → 2 H+ + 3-Chloroallyl aldehyde in the cytosol. rxn03548 (EC 1.1.1.1), no gene assigned.
- cis-3-Chloro-2-propene-1-ol → 2 H+ + 3-Chloroallyl aldehyde in the cytosol. rxn03549 (EC 1.1.1.1), no gene assigned.
- Isopentenyldiphosphate + all-trans-Hexaprenyl diphosphate → PPi + all-trans-Heptaprenyl diphosphate in the cytosol. trans-hexaprenyltranstransferase (EC 2.5.1.30), no gene assigned.
- Isopentenyldiphosphate + all-trans-Heptaprenyl diphosphate → PPi + Farnesylfarnesylgeraniol in the cytosol. rxn12008 (EC 2.5.1.-), no gene assigned.
- Isopentenyldiphosphate + Farnesylfarnesylgeraniol → PPi + Solanesyl diphosphate in the cytosol. (E)-octaprenyl-diphosphate:isopentenyl-diphosphate (EC 2.5.1.11), no gene assigned.
- Isopentenyldiphosphate + Solanesyl diphosphate → PPi + all trans Decaprenyl diphosphate in the cytosol. (E)-nonaprenyl-diphosphate:isopentenyl-diphosphatenonaprenyltranstransferase (EC 2.5.1.-), no gene assigned.
- Isopentenyldiphosphate + all trans Decaprenyl diphosphate → PPi + Bactoprenyl diphosphate in the cytosol. di-trans,poly-cis-decaprenyl-diphosphate:isopentenyl-diphosphate (EC 2.5.1.31), no gene assigned.
- Undecaprenyl-diphospho-N-acetylmuramoyl--N-acetylglucosamine-L-ala-D-glu-meso-2-6-diaminopimeloyl-D-ala-D-ala + two linked disacharide pentapeptide murein units (uncrosslinked, middle of chain) ⇌ Bactoprenyl diphosphate + three linked disacharide pentapeptide murein units (uncrosslinked, middle of chain) in the cytosol. murein polymerizing transglycosylase 2 (three linked units), no gene assigned.
- three linked disacharide pentapeptide murein units (uncrosslinked, middle of chain) ⇌ 2 D-Alanine + three disacharide linked murein units (pentapeptide crosslinked tetrapeptide (A2pm->D-ala) tetrapeptide corsslinked tetrapeptide (A2pm->D-ala)) (middle of chain) in the cytosol. murein crosslinking transpeptidase 1A:(A2pm->D-ala) (periplasm), no gene assigned.
- H2O + two disacharide linked murein units, pentapeptide crosslinked tetrapeptide (A2pm->D-ala) (middle of chain) ⇌ D-Alanine + two disacharide linked murein units, tetrapeptide corsslinked tetrapeptide (A2pm->D-ala) (middle of chain) in the cytosol. murein D,D-carboxypeptidase (murein5px4p) (periplasm) (EC 3.4.16.4), no gene assigned.
- H2O + three disacharide linked murein units (pentapeptide crosslinked tetrapeptide (A2pm->D-ala) tetrapeptide corsslinked tetrapeptide (A2pm->D-ala)) (middle of chain) ⇌ D-Alanine + three disacharide linked murein units (tetrapeptide crosslinked tetrapeptide (A2pm->D-ala) & tetrapeptide corsslinked tetrapeptide (A2pm->D-ala)) (middle of chain) in the cytosol. murein D,D-carboxypeptidase (murein5px4px4p) (periplasm) (EC 3.4.16.4), no gene assigned.
- H2O + two linked disacharide pentapeptide murein units (uncrosslinked, middle of chain) ⇌ D-Alanine + two linked disacharide pentapeptide and tetrapeptide murein units (uncrosslinked, middle of chain) in the cytosol. murein D,D-carboxypeptidase (murein5p5p) (periplasm) (EC 3.4.16.4), no gene assigned.
- H2O + two linked disacharide pentapeptide and tetrapeptide murein units (uncrosslinked, middle of chain) ⇌ D-Alanine + two linked disacharide tetrapeptide murein units (uncrosslinked, middle of chain) in the cytosol. murein D,D-carboxypeptidase (murein5p4p) (periplasm) (EC 3.4.16.4), no gene assigned.
- H2O + two linked disacharide pentapeptide and tripeptide murein units (uncrosslinked, middle of chain) ⇌ D-Alanine + two linked disacharide tetrapeptide and tripeptide murein units (uncrosslinked, middle of chain) in the cytosol. murein D,D-carboxypeptidase (murein5p3p) (periplasm) (EC 3.4.16.4), no gene assigned.
- H2O + two linked disacharide tetrapeptide murein units (uncrosslinked, middle of chain) ⇌ D-Alanine + two linked disacharide tetrapeptide and tripeptide murein units (uncrosslinked, middle of chain) in the cytosol. murein L,D-carboxypeptidase (murein4p4p) (periplasm) (EC 3.4.17.13), no gene assigned.
- H2O + two linked disacharide tetrapeptide and tripeptide murein units (uncrosslinked, middle of chain) ⇌ D-Alanine + two linked disacharide tripeptide murein units (uncrosslinked, middle of chain) in the cytosol. murein L,D-carboxypeptidase (murein4p3p) (periplasm) (EC 3.4.17.13), no gene assigned.
- H2O + two disacharide linked murein units, pentapeptide crosslinked tetrapeptide (A2pm->D-ala) (middle of chain) ⇌ two linked disacharide pentapeptide and tetrapeptide murein units (uncrosslinked, middle of chain) in the cytosol. murein D,D-endopeptidase (murein5px4p) (periplasm), no gene assigned.
- Undecaprenylphosphate + UDP-N-acetylmuramoyl-L-alanyl-D-glutamyl-L-lysyl-D-alanyl-D-alanine ⇌ UMP + N-acetylmuramoyl-L-alanyl-D-glutamyl-L-lysyl-D-alanyl-D-alanine-diphosphoundecaprenol in the cytosol. UDPMurAc(oyl-L-Ala-D-gamma-Glu-L-Lys-D-Ala-D-Ala):undecaprenyl- (EC 2.7.8.13), no gene assigned.
- UDP-N-acetylglucosamine + N-acetylmuramoyl-L-alanyl-D-glutamyl-L-lysyl-D-alanyl-D-alanine-diphosphoundecaprenol ⇌ UDP + Undecaprenyl-diphospho-N-acetylmuramoyl-(N-acetylglucosamine)-L-alanyl-D-glutamyl-L-lysyl-D-alanyl-D-alanine in the cytosol. UDP-N-acetylglucosamine-N-acetylmuramyl-(pentapeptide)pyrophosphoryl-undecaprenol N-acetylglucosamine transferase (EC 2.4.1.227), no gene assigned.
- ATP + NH3 + Undecaprenyl-diphospho-N-acetylmuramoyl-(N-acetylglucosamine)-L-alanyl-D-glutamyl-L-lysyl-D-alanyl-D-alanine → ADP + Phosphate + H+ + Undecaprenyl-diphospho-N-acetylmuramoyl-(N-acetylglucosamine)-L-alanyl-D-glutaminyl-L-lysyl-D-alanyl-D-alanine in the cytosol. Undecaprenyl-diphospho-N-acetylmuramoyl-(N-acetylglucosamine)- (EC 6.3.1.2), no gene assigned.
- NADPH + H+ + GDP-4-keto-6-L-deoxygalactose → NADP + GDP-L-fucose in the cytosol. rxn04866 (EC 1.1.1.271), no gene assigned.
- NADH + H+ + L-Sorbose → NAD + L-Iditol in the cytosol. L-iditol:NAD+ 2-oxidoreductase (EC 1.1.1.14), no gene assigned.
- NADPH + H+ + CoA-disulfide → NADP + 2 CoA in the cytosol. CoA:NADP+ oxidoreductase (EC 1.8.1.14), no gene assigned.
- H2O + 5'-Ribonucleotide → Phosphate + H+ + Ribonucleoside in the cytosol. 5'-ribonucleotide phosphohydrolase (EC 3.1.3.5), no gene assigned.
- H2O + Dinucleotide → 2 Mononucleotide in the cytosol. Dinucleotide nucleotidohydrolase (EC 3.6.1.9), no gene assigned.
- H2O + 3-Acylpyruvate → Pyruvate + Carboxylic acid + H+ in the cytosol. 3-Acylpyruvate acylhydrolase (EC 3.7.1.5), no gene assigned.
- NADH + H+ + Ketone → NAD + Secondary alcohol in the cytosol. Secondary_alcohol:NAD+ oxidoreductase (EC 1.1.1.1), no gene assigned.
- H2O + Phosphate monoester → Phosphate + Alcohol + H+ in the cytosol. Orthophosphoric-monoester phosphohydrolase (alkaline optimum) (EC 3.1.3.1, 3.1.3.2), no gene assigned.
- 2 S-Adenosyl-L-methionine + S + Dethiobiotin → 2 L-Methionine + BIOT + 2 5'-Deoxyadenosine in the cytosol. Dethiobiotin:sulfur sulfurtransferase (EC 2.8.1.6), no gene assigned.
- 2 NADH + H+ + L-Histidine → H2O + 2 NAD + L-Histidinal in the cytosol. L-Histidinal:NAD+ oxidoreductase (EC 1.1.1.23), no gene assigned.
- 2 H2O + Lecithin → 2 Carboxylic acid + 2 H+ + Glycerophosphocholine in the cytosol. 2-Lysophosphatidylcholine acylhydrolase (EC 3.1.1.5), no gene assigned.
- O2 + (S)-2-Hydroxyacid → H2O2 + 2-Oxo acid in the cytosol. (S)-2-Hydroxy-acid:oxygen 2-oxidoreductase (EC 1.1.3.15), no gene assigned.
- NADH + NH3 + 2-Oxo acid → H2O + NAD + alpha-Amino acid in the cytosol. rxn05778 (EC 1.4.1.1, 1.4.1.2, 1.4.1.3, 1.4.1.4, 1.4.1.5, 1.4.1.7, 1.4.1.8, 1.4.1.9, 1.4.1.10, 1.4.1.12, 1.4.1.15, 1.4.1.19, 1.4.1.20), no gene assigned.
- NADPH + NH3 + 2-Oxo acid → H2O + NADP + alpha-Amino acid in the cytosol. rxn05779 (EC 1.4.1.1, 1.4.1.2, 1.4.1.3, 1.4.1.4, 1.4.1.5, 1.4.1.7, 1.4.1.8, 1.4.1.9, 1.4.1.10, 1.4.1.12, 1.4.1.15, 1.4.1.19, 1.4.1.20), no gene assigned.
- H2O + Triglyceride → Carboxylic acid + H+ + 1,2-Diacyl-sn-glycerol in the cytosol. triacylglycerol acylhydrolase (EC 3.1.1.3, 3.1.1.34, 3.1.1.79), no gene assigned.
- H2O + 1,2-Diacyl-sn-glycerol → Carboxylic acid + H+ + 2-Glyceride in the cytosol. 1,2-Diacyl-sn-glycerol acylhydrolase (EC 3.1.1.3), no gene assigned.
- NADH + H+ + trans-2,3-Dehydroacyl-[acyl-carrier protein] → NAD + Acyl-[acyl-carrier protein] in the cytosol. acyl-[acyl-carrier-protein]:NAD+ oxidoreductase (EC 1.3.1.9), no gene assigned.
- NADPH + H+ + trans-2,3-Dehydroacyl-[acyl-carrier protein] → NADP + Acyl-[acyl-carrier protein] in the cytosol. Acyl-[acyl-carrier protein]:NADP+ oxidoreductase (A-specific) (EC 1.3.1.10, 1.3.1.39), no gene assigned.
- NADH + H+ + Q → NAD + QH2 in the cytosol. NADH:ubiquinone oxidoreductase (EC 1.6.5.3), no gene assigned.
- S-Adenosyl-L-methionine + DNA adenine → S-Adenosyl-homocysteine + H+ + DNA 6-methylaminopurine in the cytosol. rxn06285 (EC 2.1.1.72), no gene assigned.
- tRNA uridine → tRNA pseudouridine in the cytosol. tRNA-uridine uracilmutase (EC 5.4.99.12), no gene assigned.
- H2O + alpha-L-Fucoside → Alcohol + L-Fucose in the cytosol. alpha-L-fucoside fucohydrolase (EC 3.2.1.51), no gene assigned.
- (R)-3-Hydroxyacyl-CoA ⇌ H2O + cis-2,3-Dehydroacyl-CoA in the cytosol. (3R)-3-Hydroxyacyl-CoA hydro-lyase (EC 4.2.1.17), no gene assigned.
- H2O + GM3 → Neu5Ac + LacCer in the cytosol. rxn06394 (EC 3.2.1.18), no gene assigned.
- 3 NADP + 9 H+ + Selenite → 3 H2O + 3 NADPH + Selenide in the cytosol. Hydrogen selenide:NADP+ oxidoreductase (EC 1.8.1.2), no gene assigned.
- Base Q + tRNA guanine → H+ + Guanine + tRNA queuine in the cytosol. tRNA-guanine:queuine tRNA-ribosyltransferase (EC 2.4.2.29), no gene assigned.
- H2O + Monoamide of a dicarboxylic acid → NH3 + Dicarboxylate in the cytosol. Monoamide of a dicarboxylic acid amidohydrolase (EC 3.5.1.3), no gene assigned.
- NAD + Protein dithiol → NADH + H+ + Protein disulfide in the cytosol. NADH:protein-disulfide oxidoreductase (EC 1.8.1.8), no gene assigned.
- NADP + Protein dithiol ⇌ NADPH + H+ + Protein disulfide in the cytosol. NADPH:protein-disulfide oxidoreductase (EC 1.8.1.8), no gene assigned.
- H2O + S-(2-Hydroxyacyl)glutathione → GSH + 2-Hydroxy carboxylate in the cytosol. S-(2-Hydroxyacyl)glutathione hydrolase (EC 3.1.2.6), no gene assigned.
- H2O + N-Substituted aminoacyl-tRNA → H+ + tRNA + N-Substituted amino acid in the cytosol. Aminoacyl-tRNA aminoacylhydrolase (EC 3.1.1.29), no gene assigned.
- H2O + DGDG → Galactose + MGDG in the cytosol. Digalactosyl-diacylglycerol galactohydrolase (EC 3.2.1.22), no gene assigned.
- UDP-N-acetyl-D-galactosamine + D-Glucuronyl-N-acetyl-1,3-beta-D-galactosaminylproteoglycan ⇌ UDP + N-Acetyl-beta-D-galactosaminyl-1,4-beta-D-glucuronyl-N-acetyl-1,3- beta-D-galactosaminylproteoglycan in the cytosol. UDP-N-acetyl-D-galactosamine:D-glucuronyl-N-acetyl-1,3-beta-D- (EC 2.4.1.175), no gene assigned.
- H2O + GD1a → Neu5Ac + GM1 in the cytosol. rxn06760 (EC 3.2.1.18), no gene assigned.
- H2O + GM1 → Galactose + GM2 in the cytosol. D-Galactosyl-N-acetyl-D-galactosaminyl-(N-acetylneuraminyl)-D- (EC 3.2.1.23), no gene assigned.
- H2O + GM2 → Neu5Ac + GA2 in the cytosol. rxn06752 (EC 3.2.1.18), no gene assigned.
- H2O + Cyanoglycoside → D-Glucose + Cyanohydrin in the cytosol. Cyanoglycoside glucohydrolase (EC 3.2.1.21), no gene assigned.
- cis-3-Chloro-2-propene-1-ol → 2 H+ + cis-3-Chloroallyl aldehyde in the cytosol. rxn06889 (EC 1.1.1.1), no gene assigned.
- H2O + Formyl-L-methionyl peptide ⇌ Formate + H+ + Methionyl peptide in the cytosol. Formyl-L-methionyl peptide amidohydrolase (EC 3.5.1.88), no gene assigned.
- 2 H+ + O2- + Reduced rubredoxin ⇌ H2O2 + Oxidized rubredoxin in the cytosol. rubredoxin:superoxide oxidoreductase (EC 1.15.1.2), no gene assigned.
- H2O + Amide → NH3 + Carboxylic acid in the cytosol. rxn07056 (EC 3.5.1.1, 3.5.1.2, 3.5.1.3, 3.5.1.4, 3.5.1.5, 3.5.1.6, 3.5.1.12, 3.5.1.19, 3.5.1.20, 3.5.1.29, 3.5.1.30, 3.5.1.35, 3.5.1.38, 3.5.1.42, 3.5.1.43, 3.5.1.44), no gene assigned.